Pathway: Aminoacyl-tRNA biosynthesis - Desulfosarcina widdelii
KEGG pathway dwd00970
Organism: Desulfosarcina widdelii (Prokaryotes > Bacteria > Thermodesulfobacteriota > Desulfosarcina)
Derived from the reference map by orthology, which does not show that the pathway is active here.
Class: Genetic Information Processing > Translation

[Reactions]
  L-Tyrosine => L-Tyrosyl-tRNA(Tyr). ATP + L-Tyrosine + tRNA(Tyr) <=> AMP + Diphosphate + L-Tyrosyl-tRNA(Tyr) (R02918, EC 6.1.1.1). Catalysed by tyrosyl-tRNA synthetase: tyrS (DSCW_64030).
  L-Alanine => L-Alanyl-tRNA. ATP + L-Alanine + tRNA(Ala) <=> AMP + Diphosphate + L-Alanyl-tRNA (R03038, EC 6.1.1.7). Catalysed by alanyl-tRNA synthetase: alaS (DSCW_12560).
  L-Arginine => L-Arginyl-tRNA(Arg). ATP + L-Arginine + tRNA(Arg) <=> AMP + Diphosphate + L-Arginyl-tRNA(Arg) (R03646, EC 6.1.1.19). Catalysed by arginyl-tRNA synthetase: argS (DSCW_36670).
  L-Asparagine => L-Asparaginyl-tRNA(Asn). ATP + L-Asparagine + tRNA(Asn) <=> AMP + Diphosphate + L-Asparaginyl-tRNA(Asn) (R03648, EC 6.1.1.22). Catalysed by asparaginyl-tRNA synthetase: asnS (DSCW_41830).
  L-Asparaginyl-tRNA(Asn) => L-Aspartyl-tRNA(Asn). L-Asparaginyl-tRNA(Asn) + L-Glutamate + Orthophosphate + ADP <=> L-Aspartyl-tRNA(Asn) + L-Glutamine + ATP + H2O (R04212, EC 6.3.5.6). Catalysed by aspartyl-tRNA(Asn)/glutamyl-tRNA(Gln) amidotransferase subunit A: gatA (DSCW_36640), DSCW_43940; aspartyl-tRNA(Asn)/glutamyl-tRNA(Gln) amidotransferase subunit B: gatB (DSCW_38190); aspartyl-tRNA(Asn)/glutamyl-tRNA(Gln) amidotransferase subunit C: gatC (DSCW_36650).
  L-Cysteine => L-Cysteinyl-tRNA(Cys). ATP + L-Cysteine + tRNA(Cys) <=> AMP + Diphosphate + L-Cysteinyl-tRNA(Cys) (R03650, EC 6.1.1.16). Catalysed by cysteinyl-tRNA synthetase: cysS (DSCW_10000), DSCW_63470.
  L-Glutamine => Glutaminyl-tRNA. ATP + L-Glutamine + tRNA(Gln) <=> AMP + Diphosphate + Glutaminyl-tRNA (R03652, EC 6.1.1.18). Catalysed by glutaminyl-tRNA synthetase: glnS (DSCW_40800).
  Glutaminyl-tRNA => L-Glutamyl-tRNA(Gln). Glutaminyl-tRNA + L-Glutamate + Orthophosphate + ADP <=> L-Glutamyl-tRNA(Gln) + L-Glutamine + ATP + H2O (R03905, EC 6.3.5.7). Catalysed by aspartyl-tRNA(Asn)/glutamyl-tRNA(Gln) amidotransferase subunit A: gatA, DSCW_43940; aspartyl-tRNA(Asn)/glutamyl-tRNA(Gln) amidotransferase subunit B: gatB; aspartyl-tRNA(Asn)/glutamyl-tRNA(Gln) amidotransferase subunit C: gatC.
  Glycine => Glycyl-tRNA(Gly). ATP + Glycine + tRNA(Gly) <=> AMP + Diphosphate + Glycyl-tRNA(Gly) (R03654, EC 6.1.1.14). Catalysed by glycyl-tRNA synthetase alpha chain: glyQ (DSCW_17190); glycyl-tRNA synthetase beta chain: glyS (DSCW_17200).
  L-Histidine => L-Histidyl-tRNA(His). ATP + L-Histidine + tRNA(His) <=> AMP + Diphosphate + L-Histidyl-tRNA(His) (R03655, EC 6.1.1.21). Catalysed by histidyl-tRNA synthetase: hisS (DSCW_20670).
  L-Isoleucine => L-Isoleucyl-tRNA(Ile). ATP + L-Isoleucine + tRNA(Ile) <=> AMP + Diphosphate + L-Isoleucyl-tRNA(Ile) (R03656, EC 6.1.1.5). Catalysed by isoleucyl-tRNA synthetase: ileS (DSCW_02020).
  L-Leucine => L-Leucyl-tRNA. ATP + L-Leucine + tRNA(Leu) <=> AMP + Diphosphate + L-Leucyl-tRNA (R03657, EC 6.1.1.4). Catalysed by leucyl-tRNA synthetase: leuS (DSCW_01580).
  L-Lysine => L-Lysyl-tRNA. ATP + L-Lysine + tRNA(Lys) <=> AMP + Diphosphate + L-Lysyl-tRNA (R03658, EC 6.1.1.6). Catalysed by lysyl-tRNA synthetase, class II: lysS (DSCW_13190).
  L-Methionine => L-Methionyl-tRNA. ATP + L-Methionine + tRNA(Met) <=> AMP + Diphosphate + L-Methionyl-tRNA (R03659, EC 6.1.1.10). Catalysed by methionyl-tRNA synthetase: metG (DSCW_63380).
  L-Methionyl-tRNA + 10-Formyltetrahydrofolate <=> Tetrahydrofolate + N-Formylmethionyl-tRNA (R03940, EC 2.1.2.9). Catalysed by methionyl-tRNA formyltransferase: fmt (DSCW_02480).
  L-Phenylalanine => L-Phenylalanyl-tRNA(Phe). ATP + L-Phenylalanine + tRNA(Phe) <=> AMP + Diphosphate + L-Phenylalanyl-tRNA(Phe) (R03660, EC 6.1.1.20). Catalysed by phenylalanyl-tRNA synthetase alpha chain: pheS (DSCW_38840); phenylalanyl-tRNA synthetase beta chain: pheT (DSCW_38830).
  L-Proline => L-Prolyl-tRNA(Pro). ATP + L-Proline + tRNA(Pro) <=> AMP + Diphosphate + L-Prolyl-tRNA(Pro) (R03661, EC 6.1.1.15). Catalysed by prolyl-tRNA synthetase: proS (DSCW_38490).
  L-Serine => L-Seryl-tRNA(Ser). ATP + L-Serine + tRNA(Ser) <=> AMP + Diphosphate + L-Seryl-tRNA(Ser) (R03662, EC 6.1.1.11). Catalysed by seryl-tRNA synthetase: serS (DSCW_25350).
  L-Threonine => L-Threonyl-tRNA(Thr). ATP + L-Threonine + tRNA(Thr) <=> AMP + Diphosphate + L-Threonyl-tRNA(Thr) (R03663, EC 6.1.1.3). Catalysed by threonyl-tRNA synthetase: thrS (DSCW_57070).
  L-Tryptophan => L-Tryptophanyl-tRNA(Trp). ATP + L-Tryptophan + tRNA(Trp) <=> AMP + Diphosphate + L-Tryptophanyl-tRNA(Trp) (R03664, EC 6.1.1.2). Catalysed by tryptophanyl-tRNA synthetase: trpS (DSCW_13350).
  L-Valine => L-Valyl-tRNA(Val). ATP + L-Valine + tRNA(Val) <=> AMP + Diphosphate + L-Valyl-tRNA(Val) (R03665, EC 6.1.1.9). Catalysed by valyl-tRNA synthetase: valS (DSCW_20840).
  L-Aspartate => L-Aspartyl-tRNA(Asp). tRNA(Asp) + L-Aspartate + ATP <=> L-Aspartyl-tRNA(Asp) + Diphosphate + AMP (R05577, EC 6.1.1.12). Catalysed by aspartyl-tRNA synthetase: aspS (DSCW_20680).
  L-Glutamate => L-Glutamyl-tRNA(Glu). tRNA(Glu) + L-Glutamate + ATP <=> L-Glutamyl-tRNA(Glu) + Diphosphate + AMP (R05578, EC 6.1.1.17). Catalysed by glutamyl-tRNA synthetase: gltX (DSCW_38320).
  L-Serine => L-Seryl-tRNA(Sec). ATP + L-Serine + tRNA(Sec) <=> AMP + Diphosphate + L-Seryl-tRNA(Sec) (R08218, EC 6.1.1.11). Catalysed by seryl-tRNA synthetase: serS.
  L-Seryl-tRNA(Sec) => L-Selenocysteinyl-tRNA(Sec). L-Seryl-tRNA(Sec) + Selenophosphoric acid <=> L-Selenocysteinyl-tRNA(Sec) + Orthophosphate (R08219, EC 2.9.1.1). Catalysed by L-seryl-tRNA(Ser) seleniumtransferase: selA (DSCW_64500).

[Other genes on the map]
  DSCW_t00420: tRNA-Ala [K14218]
  DSCW_t00490: tRNA-Ala [K14218]
  DSCW_t00520: tRNA-Ala [K14218]
  DSCW_t00540: tRNA-Ala [K14218]
  DSCW_t00110: tRNA-Arg [K14219]
  DSCW_t00140: tRNA-Arg [K14219]
  DSCW_t00180: tRNA-Arg [K14219]
  DSCW_t00190: tRNA-Arg [K14219]
  DSCW_t00290: tRNA-Arg [K14219]
  DSCW_t00590: tRNA-Arg [K14219]
  DSCW_t00480: tRNA-Asn [K14220]
  DSCW_t00330: tRNA-Asp [K14221]
  DSCW_t00060: tRNA-Cys [K14222]
  DSCW_t00310: tRNA-Gln [K14223]
  DSCW_t00400: tRNA-Gln [K14223]
  DSCW_t00030: tRNA-Glu [K14224]
  DSCW_t00430: tRNA-Glu [K14224]
  DSCW_t00050: tRNA-Gly [K14225]
  DSCW_t00260: tRNA-Gly [K14225]
  DSCW_t00410: tRNA-Gly [K14225]
  DSCW_t00200: tRNA-His [K14226]
  DSCW_t00510: tRNA-Ile [K14227]
  DSCW_t00530: tRNA-Ile [K14227]
  DSCW_t00080: tRNA-Leu [K14228]
  DSCW_t00090: tRNA-Leu [K14228]
  DSCW_t00120: tRNA-Leu [K14228]
  DSCW_t00150: tRNA-Leu [K14228]
  DSCW_t00350: tRNA-Leu [K14228]
  DSCW_t00450: tRNA-Leu [K14228]
  DSCW_t00560: tRNA-Leu [K14228]
  DSCW_t00010: tRNA-Lys [K14229]
  DSCW_t00020: tRNA-Lys [K14229]
  DSCW_t00160: tRNA-Ile [K14230]
  DSCW_t00210: tRNA-fMet [K14230]
  DSCW_t00460: tRNA-Ile [K14230]
  DSCW_t00550: tRNA-Met [K14230]
  DSCW_t00220: tRNA-Phe [K14231]
  DSCW_t00130: tRNA-Pro [K14232]
  DSCW_t00360: tRNA-Pro [K14232]
  DSCW_t00500: tRNA-Pro [K14232]
  DSCW_t00380: tRNA-Ser [K14233]
  DSCW_t00390: tRNA-Ser [K14233]
  DSCW_t00570: tRNA-Ser [K14233]
  DSCW_t00580: tRNA-Ser [K14233]
  DSCW_t00170: tRNA-Thr [K14234]
  DSCW_t00250: tRNA-Thr [K14234]
  DSCW_t00280: tRNA-Thr [K14234]
  DSCW_t00230: tRNA-Trp [K14235]
  DSCW_t00240: tRNA-Trp [K14235]
  DSCW_t00270: tRNA-Tyr [K14236]
  DSCW_t00320: tRNA-Val [K14237]
  DSCW_t00340: tRNA-Val [K14237]
  DSCW_t00370: tRNA-Val [K14237]
  DSCW_t00100: tRNA-Sec [K14238]
